Threonine biosynthesis in Anatilimnocola aggregata ETA A8

Genome GCF_007747655.1 (Planctomycetota); 1 of 3 orthologous groups present.

- ThrC, Threonine synthase (COG0498; EC 4.2.3.1): ETAA8_RS01230 (WP_145083714.1, 466 aa), ETAA8_RS06825 (WP_145086737.1, 361 aa), ETAA8_RS34215 (WP_145100006.1, 405 aa)
Not found in this genome: ThrB (COG0083), SrkA (COG2334)
